AMP biosynthesis via de novo pathway in Elusimicrobium minutum Pei191

Class: Purine metabolism. Proteins placed by automatic annotation (unreviewed entries).

Sub-pathway: AMP from IMP
Step 1 of 2: adenylosuccinate synthase (EC 6.3.4.4). Genes: purA (Emin_1359, B2KEG3)
  IMP + L-aspartate + GTP = N(6)-(1,2-dicarboxyethyl)-AMP + GDP + phosphate + 2 H(+) [RHEA:15753]
